Organism: Mycobacterium simulans. Proteins placed by automatic annotation (unreviewed entries).

Member: ribonucleoside-diphosphate reductase (EC 1.17.4.1). Genes: nrdE (MSIMFB_01568, A0A7Z7IIA3), nrdF2 (MSIMFB_01574, A0A7Z7IIN3), nrdF1 (MSIMFB_05071, A0A7Z7NC59)
  a 2'-deoxyribonucleoside 5'-diphosphate + [thioredoxin]-disulfide + H2O = a ribonucleoside 5'-diphosphate + [thioredoxin]-dithiol [RHEA:23252]

Pathway: DNA replication (genetic information processing) in Mycobacterium simulans.
